One subsystem of Gut microbiome atlas model msp_0642, a genome-scale metabolic model of Proteobacteria bacterium CAG:495 (metagenomic species pangenome msp_0642): 7 reactions.
The model file names no subsystems; reactions are grouped by the subsystem or pathway that their identifiers have in BiGG, VMH, KEGG or MetaCyc, so a group may be only a fragment of its pathway.

- ATP + 4-Methyl-5--2-hydroxyethyl-thiazole → ADP + 4-Methyl-5--2-phosphoethyl-thiazole in the cytosol. ATP:4-methyl-5-(2-hydroxyethyl)-thiazole 2-phosphotransferase (EC 2.7.1.50), no gene assigned.
- H+ + 4-Methyl-5--2-phosphoethyl-thiazole + 4-Amino-2-methyl-5-diphosphomethylpyrimidine ⇌ PPi + Thiamine phosphate in the cytosol. 2-Methyl-4-amino-5-hydroxymethylpyrimidine-diphosphate:4-methyl-5- (EC 2.5.1.3), no gene assigned.
- H2O + Thiamine phosphate → Phosphate + H+ + Thiamin in the cytosol. thiamin phosphatase, extracellular (EC 3.1.3.-, 3.1.3.2), no gene assigned.
- ATP + Thiamin → AMP + TPP in the cytosol. ATP:thiamin pyrophosphotransferase (EC 2.7.6.2), no gene assigned.
- H2O + TPP → Phosphate + H+ + Thiamine phosphate in the cytosol. Thiamin diphosphate phosphohydrolase (EC 3.6.1.15), no gene assigned.
- ATP + 4-Amino-5-phosphomethyl-2-methylpyrimidine ⇌ ADP + 4-Amino-2-methyl-5-diphosphomethylpyrimidine in the cytosol. ATP:4-amino-2-methyl-5-phosphomethylpyrimidine phosphotransferase (EC 2.7.4.7), no gene assigned.
- Pyruvate + H+ + Glyceraldehyde3-phosphate → CO2 + 1-deoxy-D-xylulose5-phosphate in the cytosol. 1-Deoxy-D-xylulose-5-phosphate pyruvate-lyase (carboxylating) (EC 2.2.1.7), no gene assigned.

Subsystem: Thiamine metabolism